Organism: Candidatus Cardinium hertigii. Proteins placed by automatic annotation (unreviewed entries).

Sub-pathway: UDP-alpha-D-glucuronate from UDP-alpha-D-glucose
Step 1 of 1: UDP-glucose 6-dehydrogenase (EC 1.1.1.22). Genes: rkpK (DK880_00712, A0A2Z3L8Y3), EDM02_03030 (A0A3N2QC33)
  UDP-alpha-D-glucose + 2 NAD(+) + H2O = UDP-alpha-D-glucuronate + 2 NADH + 3 H(+) [RHEA:23596]

Pathway: UDP-alpha-D-glucuronate biosynthesis (nucleotide-sugar biosynthesis) in Candidatus Cardinium hertigii.
